EMBL GEMs Micromonospora chersina DSM 44151: Central Metabolism
Organism: Micromonospora chersina DSM 44151
5 reactions and 9 genes.
The model file names no subsystems; reactions are grouped by the subsystem or pathway that their identifiers have in BiGG, VMH, KEGG or MetaCyc, so a group may be only a fragment of its pathway.

reaction | equation | compartment | EC | gene rule | PMID
FRD2rpp: Fumarate reductase / succinate dehydrogenase (irreversible) (periplasmic, membrane potential dissipating) | Menaquinone 8 [cytosol] + Succinate [cytosol] + 2 H+ [periplasm] => Fumarate [cytosol] + 2 H+ [cytosol] + Menaquinol 8 [cytosol] | several | - | WP_091310395.1 and ACQPZN_RS10100 [WP_091310398_1] and WP_091321733.1 | -
GHBDHy: Gamma-hydroxybutyrate dehydrogenase (NADPH) | H+ + NADPH + Succinic semialdehyde <=> Gamma-hydroxybutyrate + NADP+ | cytosol | 1.1.1.-, 1.1.1. | WP_091306201.1 | -
IBTMr: Isobutyryl-CoA mutase | Butanoyl-CoA <=> Isobutyryl-CoA | cytosol | 5.4.99.13 | WP_091314134.1 and icmB [WP_091318208_1] | -
INS2D: Inositol 2-dehydrogenase | Myo-Inositol + NAD+ => H+ + NADH + 2-Inosose | cytosol | 1.1.1.18 | WP_091310520.1 or WP_091310928.1 | -
PPDK: Pyruvate,phosphate dikinase. | ATP + Phosphate + Pyruvate => AMP + H+ + Phosphoenolpyruvate + Diphosphate | cytosol | 2.7.9.1 | WP_091319346.1 | -

Genes: WP_091310395.1, ACQPZN_RS10100, WP_091321733.1, WP_091306201.1, WP_091314134.1, icmB, WP_091310520.1, WP_091310928.1, WP_091319346.1